A KEGG organism pathway
Organism: Siminovitchia fortis (Prokaryotes > Bacteria > Bacilli > Siminovitchia)
Genes are placed on KEGG's reference pathway by orthology. The organism may not use every step.

Reactions
- L-Selenocysteine => L-Alanine + Hydrogen selenide. L-Selenocysteine + Reduced acceptor <=> Hydrogen selenide + L-Alanine + Acceptor (R03599, EC 4.4.1.16). Catalysed by cysteine desulfurase / selenocysteine lyase: QNH23_01435.
- L-Seryl-tRNA(Sec) + Selenophosphoric acid => L-Selenocysteinyl-tRNA(Sec). L-Seryl-tRNA(Sec) + Selenophosphoric acid <=> L-Selenocysteinyl-tRNA(Sec) + Orthophosphate (R08219, EC 2.9.1.1). Catalysed by L-seryl-tRNA(Ser) seleniumtransferase: selA (QNH23_12580).
- Selenate => Adenylyl selenate. ATP + Selenate <=> Diphosphate + Adenylyl selenate (R04929, EC 2.7.7.4). Catalysed by sulfate adenylyltransferase: sat (QNH23_04125), QNH23_07040, sat (QNH23_17365).
- L-Selenocysteine => L-Selenocystathionine. O-Phosphorylhomoserine + L-Selenocysteine <=> L-Selenocystathionine + Orthophosphate (R04944, EC 2.5.1.48). Catalysed by cystathionine gamma-synthase: QNH23_17335.
- L-Selenocystathionine => Selenohomocysteine. L-Selenocystathionine + H2O <=> Selenohomocysteine + Ammonia + Pyruvate (R04941, EC 4.4.1.13). Catalysed by cysteine-S-conjugate beta-lyase: QNH23_01645.
- Selenohomocysteine => L-Selenomethionine. Selenohomocysteine + 5-Methyltetrahydropteroyltri-L-glutamate <=> L-Selenomethionine + Tetrahydropteroyltri-L-glutamate (R09365, EC 2.1.1.13, 2.1.1.14). Catalysed by 5-methyltetrahydropteroyltriglutamate--homocysteine methyltransferase: QNH23_12590, metE (QNH23_17345); methionine synthase / methylenetetrahydrofolate reductase (NADH): QNH23_17340.
- L-Selenomethionine => Methaneselenol. L-Selenomethionine + H2O <=> Methaneselenol + Ammonia + 2-Oxobutanoate (R04770, EC 4.4.1.11). Catalysed by methionine-gamma-lyase: megL (QNH23_18005).
- L-Selenomethionine => Selenomethionyl-tRNA(Met). ATP + L-Selenomethionine + tRNA(Met) <=> AMP + Diphosphate + Selenomethionyl-tRNA(Met) (R04773, EC 6.1.1.10). Catalysed by methionyl-tRNA synthetase: metG (QNH23_15865).
- L-Selenocysteine => L-Selenocystathionine. O-Succinyl-L-homoserine + L-Selenocysteine <=> L-Selenocystathionine + Succinate (R04946, EC 2.5.1.48). Catalysed by cystathionine gamma-synthase: QNH23_17335.
- Selenite => Hydrogen selenide. Hydrogen selenide + 3 NADP+ + 3 H2O <=> Selenite + 3 NADPH + 5 H+ (R03596, EC 1.8.1.9). Catalysed by thioredoxin reductase (NADPH): trxB (QNH23_01010), QNH23_18395.
- Methylselenic acid => Methaneselenol. 2 NADPH + 2 H+ + Methylselenic acid <=> 2 NADP+ + 2 H2O + Methaneselenol (R09372, EC 1.8.1.9). Catalysed by thioredoxin reductase (NADPH): trxB, QNH23_18395.

Name of this pathway: Selenocompound metabolism - Siminovitchia fortis
KEGG pathway sfor00450
Class: Metabolism > Metabolism of other amino acids
